A KEGG organism pathway
Organism: Tissierella sp. MB52-C2 (Prokaryotes > Bacteria > other Bacillota > Tissierella)
Projected from a reference pathway through KEGG orthologs, so not all of it need apply to this organism.

[Genes]
RBU61_16760: amino acid racemase [K01779; EC 5.1.1.13]

The pathway described above: Nonribosomal peptide structures - Tissierella sp. MB52-C2
KEGG pathway tiz01054
Class: Metabolism > Metabolism of terpenoids and polyketides
